Vitamin B12 metabolism in Alistipes onderdonkii ERR2230089
Subsystem of AGORA2 Alistipes onderdonkii ERR2230089, a genome-scale metabolic model of Alistipes onderdonkii ERR2230089, version 2.01. It holds 6 reactions.

1. Cobinamide adenyltransferase, EC 2.5.1.17
   ATP + Cobinamide + proton <-> Adenosyl cobinamide + triphosphate(5-)  (cytosol)

2. Adenosyl cobinamide kinase, EC 2.7.1.156
   Adenosyl cobinamide + ATP -> Adenosyl cobinamide phosphate + ADP + proton  (cytosol)

3. Adenosyl cobinamide phosphate guanyltransferase, EC 2.7.1.156
   Adenosyl cobinamide phosphate + GTP + proton -> Adenosine-GDP-cobinamide + Diphosphate  (cytosol)

4. Adenosylcobalamin 5-phosphate synthase, EC 3.1.3.73
   Adenosine-GDP-cobinamide + N1-(alpha-D-ribosyl)-5,6-dimethylbenzimidazole -> Adenosylcobalamin + GMP + proton  (cytosol)

5. Oxygen Independent coproporphyrinogen-III oxidase, EC 1.3.99.22
   2 S-Adenosyl-L-methionine + Coproporphyrinogen III -> 2 Carbon dioxide + 2 5-Deoxyadenosine + 2 L-methionine + Protoporphyrinogen IX  (cytosol)

6. alpha-ribazole 5-phosphate phosphatase, EC 3.1.3.-
   N1-(5-Phospho-alpha-D-ribosyl)-5,6-dimethylbenzimidazole + Water -> hydrogenphosphate + N1-(alpha-D-ribosyl)-5,6-dimethylbenzimidazole  (cytosol)